2027290.27 (emmamglass/ProbioticsAndWomensHealth): Sulfur metabolism
Organism: Providencia huaxiensis
9 reactions and 37 genes.
The model file names no subsystems; reactions are grouped by the subsystem or pathway that their identifiers have in BiGG, VMH, KEGG or MetaCyc, so a group may be only a fragment of its pathway.
Identifiers like prq:CYG50_02950 are KEGG genes, often of other species, which seem to stand in for this genome's matching genes.

- Methyl sulfide + mql7 + H2O ⇌ DMSO + Menaquinol in the cytosol. dimethyl sulfide:menaquinone oxidoreductase (EC 1.8.5.3), encoded by prq:CYG50_02950 or sfg:AV650_13215 or prq:CYG50_06450 or prq:CYG50_02955 or prq:CYG50_13510 or prq:CYG50_07040 or prq:CYG50_06445 or prq:CYG50_13500 or prq:CYG50_18760 or prq:CYG50_07035 or prg:RB151_020780 or prq:CYG50_07045 or prq:CYG50_18765 or prq:CYG50_02945 or pcib:F9282_09625 or prg:RB151_039880 or prq:CYG50_18755 or pcol:F1325_09615 or prq:CYG50_18725 or prq:CYG50_13505 or lpil:LIP_0379 or gpa:GPA_02310 or prq:CYG50_22120 or sfg:AV650_13205 or dal:Dalk_4207 or prq:CYG50_22115.
- HCN + H2S2O3 ⇌ Thiocyanate + H+ + Sulfite in the cytosol. thiosulfate:cyanide sulfurtranserase (EC 2.8.1.1), encoded by frc:KX01_414 or prq:CYG50_14955 or prq:CYG50_10015.
- Alkanesulfonate + FMNH2 + O2 ⇌ FMN + H2O + Sulfite + RCHO in the cytosol. alkanesulfonate, reduced-FMN:oxygen oxidoreductase (EC 1.14.14.5), encoded by pam:PANA_1376.
- 3-phosphoadenylylsulfate + trdrd ⇌ Adenosine 3-5-bisphosphate + H+ + Sulfite + trdox in the cytosol. Phosphoadenylyl-Sulfate Reductase (Thioredoxin) (EC 1.8.4.8), encoded by prq:CYG50_21005 or mcub:MCBB_PMCBBP0007.
- H2O + O2 + Sulfite → H2O2 + Sulfate + H+ in the cytosol. Sulfite oxidase (EC 1.8.3.1), encoded by bic:LMTR13_15790.
- 6 H+ + Sulfite + 6 Reducedferredoxin ⇌ 3 H2O + H2S + 6 Oxidizedferredoxin in the cytosol. Sulfite Reductase (Ferredoxin) (EC 1.8.7.1), encoded by ppn:Palpr_1617.
- 2 Cytochrome c3+ + H2S ⇌ 2 Cytochrome c2+ + H+ + S in the cytosol. hydrogen-sulfide:flavocytochrome c oxidoreductase (EC 1.8.2.3), encoded by tao:THIAE_02815.
- Decylubiquinone + 2 H2S2O3 ⇌ Decylubiquinol + Tetrathionate in the cytosol. thiosulfate:6-decylubiquinone oxidoreductase (EC 1.8.5.2), encoded by clg:Calag_1231.
- H2O + 3-phosphoadenylylsulfate → Phosphate + APS in the cytosol. 3'-Phospho-5'-Adenylyl Sulfate 3'-Phosphohydrolase (EC 3.1.3.7), encoded by prq:CYG50_18010.

Genes: prq:CYG50_02950, sfg:AV650_13215, prq:CYG50_06450, prq:CYG50_02955, prq:CYG50_13510, prq:CYG50_07040, prq:CYG50_06445, prq:CYG50_13500, prq:CYG50_18760, prq:CYG50_07035, prg:RB151_020780, prq:CYG50_07045, prq:CYG50_18765, prq:CYG50_02945, pcib:F9282_09625, prg:RB151_039880, prq:CYG50_18755, pcol:F1325_09615, prq:CYG50_18725, prq:CYG50_13505, lpil:LIP_0379, gpa:GPA_02310, prq:CYG50_22120, sfg:AV650_13205, dal:Dalk_4207, prq:CYG50_22115, tao:THIAE_02815, frc:KX01_414, prq:CYG50_14955, prq:CYG50_10015, pam:PANA_1376, prq:CYG50_21005, mcub:MCBB_PMCBBP0007, clg:Calag_1231, bic:LMTR13_15790, ppn:Palpr_1617, prq:CYG50_18010